Vesicle trafficking > post-Golgi trafficking > clathrin coated vesicle (CCV) machinery > AP-3 cargo adaptor complex > medium subunit mu (AP3M)
Eragrostis curvula, MapMan bin assignment (PLAZA 5.0)

Identifier: 22.3.1.4.3
Parent bin: Vesicle trafficking > post-Golgi trafficking > clathrin coated vesicle (CCV) machinery > AP-3 cargo adaptor complex

Genes assigned to this bin (1):
- EJB05_35341
